Response to submergence

Organism: Olea europaea var. sylvestris
Source: Plant Reactome R-OES-9030860; GO: response to water (GO:0009415)

Inferred computationally, by protein orthology, from the curated rice pathway; names of forms and residue numbers follow that pathway's proteins.

Part of: Responses to stimuli: abiotic stimuli and stresses
Child pathways:
- Underwater shoot and internode elongation

Members (sub-pathways included) (5): OE9A009520, OE9A032830, OE9A035286, OE9A045258, OE9A110924